A KEGG organism pathway
Organism: Malurus melanocephalus (red-backed fairy wren) (Eukaryotes > Animals > Birds > Passeriformes)
The steps and any description are KEGG's general ones. This genome's genes are matched to them by orthology.

## Reactions
Malonyl-[acp] methyl ester => 3-Ketoglutaryl-[acp] methyl ester. Malonyl-[acp] methyl ester + Malonyl-[acyl-carrier protein] <=> 3-Ketoglutaryl-[acp] methyl ester + CO2 + Acyl-carrier protein (R10115, EC 2.3.1.179). Catalysed by 3-oxoacyl-[acyl-carrier-protein] synthase II: OXSM (130579130).
Glutaryl-[acp] methyl ester => 3-Ketopimeloyl-[acp] methyl ester. Glutaryl-[acp] methyl ester + Malonyl-[acyl-carrier protein] <=> 3-Ketopimeloyl-[acp] methyl ester + CO2 + Acyl-carrier protein (R10119, EC 2.3.1.179). Catalysed by 3-oxoacyl-[acyl-carrier-protein] synthase II: OXSM.
Biotin => Biotinyl-5'-AMP. ATP + Biotin <=> Diphosphate + Biotinyl-5'-AMP (R01074, EC 6.3.4.10, 6.3.4.11, 6.3.4.15, 6.3.4.9). Catalysed by biotin---protein ligase: HLCS (130580001).
Biotinyl-5'-AMP => Holo-[carboxylase]. Biotinyl-5'-AMP + Apo-[carboxylase] <=> AMP + Holo-[carboxylase] (R05145, EC 6.3.4.10, 6.3.4.11, 6.3.4.15, 6.3.4.9). Catalysed by biotin---protein ligase: HLCS.
Biocytin => L-Lysine + Biotin. Biocytin + H2O <=> Biotin + L-Lysine (R01077, EC 3.5.1.12). Catalysed by biotinidase: BTD (130573231).

This pathway is Biotin metabolism - Malurus melanocephalus (red-backed fairy wren).
KEGG pathway mmea00780
Class: Metabolism > Metabolism of cofactors and vitamins

Biotin (vitamin H or vitamin B7) is the essential cofactor of biotin-dependent carboxylases, such as pyruvate carboxylase and acetyl-CoA carboxylase. Mammals cannot synthesize biotin, while in bacteria, fungi, and plants it is synthesized from pimelate thioester through different pathways. In E. coli and many organisms, pimelate thioester is derived from malonyl-ACP. The pathway starts with the methylation to malonyl-ACP methyl ester, followed by the fatty acid chain elongation cycle to form pimeloyl-ACP methyl ester, which is then demethylated to form pimeloyl-ACP. Pimeloyl-ACP is converted to biotin through the final four steps in the biotin bicyclic ring assembly, which are conserved among biotin-producing organisms. In B. subtilis, biotin is derived from pimeloyl-ACP formed by oxidative cleavage of long-chain acyl-ACPs. Some bacteria synthesize biotin from pimeloyl-CoA derived from pimelate. Biotin is covalently attached to biotin-dependent carboxylase by biotin protein ligase, also known as holocarboxylase synthase in mammals, to form an active holocarboxylase. After degradation of the biotinylated carboxylase into biocytin, it is further degraded by biotinidase to release free biotin, which is recycled in holocarboxylase synthesis. Biotin is catabolized by beta-oxidation of the valeric acid side chain or oxidation of sulfur in the heterocyclic ring.
